One subsystem of Aeromonas_bestiarum_S24_bc24_testmultiplegenomes (TheMEMOLab/SalmonMicrobialGenomeAtlas_SMGA), a genome-scale metabolic model of Aeromonas bestiarum: 3 reactions and 1 gene.

reaction | equation | compartment | EC | gene rule | PMID
Myo-Inositol 1-Phosphatase | H2O + 1D-myo-inositol 1-phosphate(2-) => myo-inositol + phosphate | cytosol | 3.1.3.25 | Aeromonas_bestiarum_S24_bc24__testmultiplegenomes.RAST.CDS.3323 | -
Myo-Inositol 3-Phosphatase | H2O + 1D-myo-inositol 3-phosphate(2-) => myo-inositol + phosphate | cytosol | 3.1.3.25 | Aeromonas_bestiarum_S24_bc24__testmultiplegenomes.RAST.CDS.3323 | -
Myo-Inositol 4-Phosphatase | H2O + 1D-myo-inositol 4-phosphate(2-) => myo-inositol + phosphate | cytosol | 3.1.3.25 | Aeromonas_bestiarum_S24_bc24__testmultiplegenomes.RAST.CDS.3323 | -

Subsystem: Inositol phosphate metabolism